Redox homeostasis > thiol-based redox regulation > thioredoxin activities > Y-type thioredoxin
Anthoceros agrestis, MapMan bin assignment (PLAZA 5.0)

Identifier: 10.4.3.6
Parent bin: Redox homeostasis > thiol-based redox regulation > thioredoxin activities

Genes assigned to this bin (1):
- AagrBONN_evm.TU.Sc2ySwM_117.3352
